Protein translocation > nucleus > nucleocytoplasmic transport > nuclear pore complex (NPC) > linker subcomplex > scaffold nucleoporin (NUP93)
Quercus lobata, MapMan bin assignment (PLAZA 5.0)

Identifier: 23.5.1.1.3.1
Parent bin: Protein translocation > nucleus > nucleocytoplasmic transport > nuclear pore complex (NPC) > linker subcomplex

Genes assigned to this bin (1):
- LOC115952892 (nuclear pore complex protein NUP93A-like)
